# Chlamydia trachomatis L2/25667R

Carbohydrate-active enzymes of this genome, by CAZy family (locus or protein name [GenBank protein]).
Taxonomy ID: 1071772
Lineage: cellular organisms; Bacteria; Pseudomonadati; PVC group; Chlamydiota; Chlamydiia; Chlamydiales; Chlamydiaceae; Chlamydia/Chlamydophila group; Chlamydia; Chlamydia trachomatis
Glycoside Hydrolases (GH) in 4 proteins; GlycosylTransferases (GT) in 7 proteins; Carbohydrate Esterases (CE) in 1 proteins; Carbohydrate-Binding Modules (CBM) in 4 proteins

GH77 (1): L225667R_00088 [CCP65681.1]
GH171 (1): L225667R_00637 [CCP66209.1]
GT5 (1): L225667R_00847 [CCP66403.1]
GT19 (1): L225667R_00427 [CCP66008.1]
GT28 (1): L225667R_00811 [CCP66367.1]
GT30 (1): L225667R_00212 [CCP65799.1]
GT35 (1): L225667R_00254 [CCP65839.1]
GT119 (2): L225667R_00810 [CCP66366.1]; L225667R_00768 [CCP66332.1]
CE11 (1): L225667R_00562 [CCP66136.1]
CBM48+GH13 (2): L225667R_00926 [CCP66478.1]; L225667R_00044 [CCP65638.1]
CBM50 (1): L225667R_00632 [CCP66205.1]
CBM50+CBM50 (1): L225667R_00809 [CCP66365.1]